7,8-dihydroneopterin triphosphate biosynthesis in Corticibacter populi

Class: Cofactor biosynthesis. Proteins placed by automatic annotation (unreviewed entries).

Sub-pathway: 7,8-dihydroneopterin triphosphate from GTP
Step 1 of 1: GTP cyclohydrolase I (EC 3.5.4.16). Genes: D8I35_00620 (A0A3M6QXQ0), folE2 (D8I35_03760, A0A3M6QYY8)
  GTP + H2O = 7,8-dihydroneopterin 3'-triphosphate + formate + H(+) [RHEA:17473]
